Organism: Salvia bowleyana
Source: MapMan bin assignment (PLAZA 5.0)

Scaffold component A (4):
SalBow1G3956 SalBow8G2594 SalBow8G3841 SalBow8G4326

Regulatory component B (3):
SalBow6G3331 SalBow5G3105 SalBow7G0448

Regulatory component B1 (12):
SalBow1G0714 SalBow1G6377 SalBow1G8165 SalBow2G0338 SalBow4G3328 SalBow5G5298 SalBow5G5733 SalBow6G0176 SalBow7G2482 SalBow7G2763 SalBow8G4539 SalBow8G5087

Regulatory component B2 (2):
SalBow3G0824, SalBow3G4019

Catalytic component C (2):
SalBow5G4209, SalBow6G6761

MapMan bin: Protein modification > phosphorylation > protein serine/threonine phosphatase superfamily > PPP Fe-Zn-dependent phosphatase families > PP2A-class  phosphatase complexes
Identifier: 18.4.25.1.2
Parent bin: Protein modification > phosphorylation > protein serine/threonine phosphatase superfamily > PPP Fe-Zn-dependent phosphatase families
Child terms with annotated genes: Protein modification > phosphorylation > protein serine/threonine phosphatase superfamily > PPP Fe-Zn-dependent phosphatase families > PP2A-class  phosphatase complexes > scaffold component A (4); Protein modification > phosphorylation > protein serine/threonine phosphatase superfamily > PPP Fe-Zn-dependent phosphatase families > PP2A-class  phosphatase complexes > regulatory component B (3); Protein modification > phosphorylation > protein serine/threonine phosphatase superfamily > PPP Fe-Zn-dependent phosphatase families > PP2A-class  phosphatase complexes > regulatory component B1 (12); Protein modification > phosphorylation > protein serine/threonine phosphatase superfamily > PPP Fe-Zn-dependent phosphatase families > PP2A-class  phosphatase complexes > regulatory component B2 (2); Protein modification > phosphorylation > protein serine/threonine phosphatase superfamily > PPP Fe-Zn-dependent phosphatase families > PP2A-class  phosphatase complexes > catalytic component C (2)
